One subsystem of EMBL GEMs Cupriavidus gilardii CR3, a genome-scale metabolic model of Cupriavidus gilardii CR3: 20 reactions and 27 genes.
The model file names no subsystems; reactions are grouped by the subsystem or pathway that their identifiers have in BiGG, VMH, KEGG or MetaCyc, so a group may be only a fragment of its pathway.

1. 3-deoxy-D-arabino-heptulosonate 7-phosphate synthetase, EC 2.5.1.54
   D-Erythrose 4-phosphate + H2O + Phosphoenolpyruvate → 2-Dehydro-3-deoxy-D-arabino-heptonate 7-phosphate + Phosphate  (cytosol)
   Genes: aroG

2. 3-dehydroquinate synthase, EC 4.2.3.4
   2-Dehydro-3-deoxy-D-arabino-heptonate 7-phosphate → 3-Dehydroquinate + Phosphate  (cytosol)
   Genes: WP_053822661.1

3. 3-dehydroquinate dehydratase, irreversible, EC 4.2.1.10
   3-Dehydroquinate → 3-Dehydroshikimate + H2O  (cytosol)
   Genes: WP_053822526.1

4. Shikimate dehydrogenase, EC 1.1.1.282
   3-Dehydroshikimate + H+ + Nicotinamide adenine dinucleotide phosphate - reduced ⇌ Nicotinamide adenine dinucleotide phosphate + Shikimate  (cytosol)
   Genes: aroE

5. Shikimate kinase, EC 2.7.1.71
   ATP + Shikimate → ADP + H+ + Shikimate 5-phosphate  (cytosol)
   Genes: WP_053823117.1 or WP_082371561.1

6. 3-phosphoshikimate 1-carboxyvinyltransferase, EC 2.5.1.19
   Phosphoenolpyruvate + Shikimate 5-phosphate ⇌ 5-O-(1-Carboxyvinyl)-3-phosphoshikimate + Phosphate  (cytosol)
   Genes: WP_053821309.1 or WP_053821310.1

7. Chorismate synthase, EC 4.2.3.5
   5-O-(1-Carboxyvinyl)-3-phosphoshikimate → Chorismate + Phosphate  (cytosol)
   Genes: WP_053821561.1

8. Anthranilate synthase, EC 4.1.3.27
   Chorismate + L-Glutamine → Anthranilate + L-Glutamate + H+ + Pyruvate  (cytosol)
   Genes: WP_053821018.1 or (trpE and FOB47_RS01405)

9. Anthranilate phosphoribosyltransferase, EC 2.4.2.18
   Anthranilate + 5-Phospho-alpha-D-ribose 1-diphosphate → Diphosphate + N-(5-Phospho-D-ribosyl)anthranilate  (cytosol)
   Genes: WP_053821018.1 or trpD

10. Phosphoribosylanthranilate isomerase (irreversible), EC 5.3.1.24
   N-(5-Phospho-D-ribosyl)anthranilate → 1-(2-Carboxyphenylamino)-1-deoxy-D-ribulose 5-phosphate  (cytosol)
   Genes: WP_053822189.1

11. Indole-3-glycerol-phosphate synthase, EC 4.1.1.48
   1-(2-Carboxyphenylamino)-1-deoxy-D-ribulose 5-phosphate + H+ → C'-(3-Indolyl)-glycerol 3-phosphate + CO2 + H2O  (cytosol)
   Genes: WP_053822597.1

12. Tryptophan synthase (indoleglycerol phosphate), EC 4.2.1.20
   C'-(3-Indolyl)-glycerol 3-phosphate + L-Serine → Glyceraldehyde 3-phosphate + H2O + L-Tryptophan  (cytosol)
   Genes: WP_053822187.1 and trpB

13. Tryptophan synthase (indoleglycerol phosphate), EC 4.2.1.20
   C'-(3-Indolyl)-glycerol 3-phosphate → Glyceraldehyde 3-phosphate + Indole  (cytosol)
   Genes: WP_053822187.1

14. Tryptophan synthase (indole), EC 4.2.1.20
   Indole + L-Serine → H2O + L-Tryptophan  (cytosol)
   Genes: trpB

15. Phenylalanine transaminase, EC 2.6.1.9
   2-Oxoglutarate + L-Phenylalanine ⇌ L-Glutamate + Phenylpyruvate  (cytosol)
   Genes: WP_053820972.1 or hisC or WP_053821469.1 or FOB47_RS15305 or WP_053822354.1 or WP_053823450.1 or FOB47_RS06525 or WP_053824541.1 or FOB47_RS20150

16. Tyrosine transaminase, EC 2.6.1.1, 2.6.1.5, 2.6.1.57
   2-Oxoglutarate + L-Tyrosine ⇌ 3-(4-Hydroxyphenyl)pyruvate + L-Glutamate  (cytosol)
   Genes: WP_053820972.1 or hisC or WP_053821469.1 or FOB47_RS15305 or FOB47_RS06525 or WP_053824541.1

17. Indolepyruvate ferredoxin oxidoreductase (phenylpyvurate)
   Coenzyme A + Phenylpyruvate + Ferredoxin (oxidized form 4:2) ⇌ CO2 + H+ + Phenylacetyl-CoA + Ferredoxin (reduced form 4:2)  (cytosol)

18. Chorismate mutase, EC 5.4.99.5
   Chorismate → Prephenate  (cytosol)
   Genes: pheA

19. Prephenate dehydrogenase, EC 1.3.1.12
   Nicotinamide adenine dinucleotide + Prephenate → 3-(4-Hydroxyphenyl)pyruvate + CO2 + Nicotinamide adenine dinucleotide - reduced  (cytosol)
   Genes: WP_053821309.1

20. Prephenate dehydratase, EC 4.2.1.91
   H+ + Prephenate → CO2 + H2O + Phenylpyruvate  (cytosol)
   Genes: pheA

Genes: WP_053821018.1, trpD, trpE, FOB47_RS01405, pheA, WP_053821561.1, aroG, WP_053822661.1, WP_053822526.1, WP_053822597.1, WP_053820972.1, hisC, WP_053821469.1, FOB47_RS15305, WP_053822354.1, WP_053823450.1, FOB47_RS06525, WP_053824541.1, FOB47_RS20150, WP_053821309.1, WP_053822189.1, WP_053821310.1, aroE, WP_053823117.1, WP_082371561.1, WP_053822187.1, trpB

Subsystem: Tyrosine, Tryptophan, and Phenylalanine Metabolism